Organism: Martelella mediterranea. Proteins placed by automatic annotation (unreviewed entries).

Sub-pathway: GMP from XMP (L-Gln route)
Step 1 of 1: GMP synthase (glutamine-hydrolyzing) (EC 6.3.5.2). Genes: guaA (EDC90_100597, A0A4R3NWX8)
  XMP + L-glutamine + ATP + H2O = GMP + L-glutamate + AMP + diphosphate + 2 H(+) [RHEA:11680]

Pathway: GMP biosynthesis (purine metabolism) in Martelella mediterranea.
